Gluconeogenesis in Phnomibacter ginsenosidimutans SB-02

Genome GCF_009740285.1 (Bacteroidota); 5 of 6 orthologous groups present.

- PpsA, Phosphoenolpyruvate synthase/pyruvate phosphate dikinase (COG0574; EC 2.7.9.1;EC 2.7.9.2): GLV81_RS13615 (WP_281350695.1, 849 aa), GLV81_RS21330 (WP_281350694.1, 102 aa)
  pyruvate + phosphate + ATP = phosphoenolpyruvate + AMP + diphosphate + H(+); pyruvate + ATP + H2O = phosphoenolpyruvate + AMP + phosphate + 2 H(+)
- PckA, Phosphoenolpyruvate carboxykinase, ATP-dependent (COG1866; EC 4.1.1.49): GLV81_RS02300 (WP_157476499.1, 537 aa)
  oxaloacetate + ATP = phosphoenolpyruvate + ADP + CO2
- PckG, Phosphoenolpyruvate carboxykinase, GTP-dependent (COG1274; EC 4.1.1.32): GLV81_RS18930 (WP_157480592.1, 618 aa)
  oxaloacetate + GTP = phosphoenolpyruvate + GDP + CO2
- Fbp, Fructose-1,6-bisphosphatase (COG0158; EC 3.1.3.11): GLV81_RS10675 (WP_157478858.1, 338 aa)
  beta-D-fructose 1,6-bisphosphate + H2O = beta-D-fructose 6-phosphate + phosphate
- SuhB, Archaeal fructose-1,6-bisphosphatase (COG0483; EC 3.1.3.11): GLV81_RS00735 (WP_157475957.1, 261 aa)
  beta-D-fructose 1,6-bisphosphate + H2O = beta-D-fructose 6-phosphate + phosphate
Not found in this genome: FbpC (COG3855)
